Transcriptional regulation of granulopoiesis

Organism: Canis familiaris
Source: Reactome R-CFA-9616222; GO: granulocyte differentiation (GO:0030851)

Inferred computationally, by protein orthology, from the curated human pathway; names of forms and residue numbers follow that pathway's proteins.

References, PMID: 24751955, 10913181, 20924107, 20887958, 25940801, 22307729, 25938608, 20203268, 22432088, 29593731, 11929766, 14636649, 9743535, 20581311, 25753223, 16732331, 16751774, 29185068, 24868087, 17934488, 18400509, 24584857, 15701714, 11340171, 11684017, 12515729, 19699815, 8695841, 11672531, 19796237, 22451420, 21725048, 29431622, 16531405, 27558325, 19182797

Part of: Developmental Biology

Steps:

(1) All-trans retinoic acid binds RARA:RXRA at the promoter of the CEBPE gene
Reaction: CEBPE gene:RARA:RXRA + atRA → CEBPE gene:RXRA:RARA:atRA
Compartment: nucleoplasm
Where:
  CEBPE gene:RARA:RXRA = complex of Ghost homologue of CEBPE gene, RARA:RXRA
  RARA:RXRA = complex of RXRA, RARA
  atRA = all-trans-retinoic acid
  CEBPE gene:RXRA:RARA:atRA = complex of Ghost homologue of CEBPE gene, atRA:RARA:RXRA
  atRA:RARA:RXRA = complex of RXRA, RARA:atRA
  RARA:atRA = complex of atRA, RARA
References, PMID: 10330422

Participating genes (2): RARA, RXRA